Organism: Arabidopsis lyrata
Source: PlantRegMap
Method: promoter motif matches that lie in conserved elements or pass the FunTFBS conservation filter

Targets with a functional binding site (FunTFBS) (70):
917041, 481697, 495458, 472562, 495357, 471648, 478299, 936884, 493006, 922003, 481287, 473391, 887331, 320991, 485379, 935860, 492779, 359470, 476631, 946342, 928191, 492111, 495753, 489360, 486363,
323527, 471677, 473376, 487856, 478076, 474709, 476750, 347378, 944677, 488531, 474417, 928844, 927508, 477757, 349115, 944676, 485055, 473420, 892616, 474694, 933966, 943837, 483214, 478515, 941387,
473964, 915863, 486489, 932039, 479227, 928037, 493112, 483835, 905436, 924991, 934422, 920748, 913534, 479867, 891186, 951588, 482761, 483163, 929016, 938648

Targets with a motif in a conserved element (166):
316133, 317250, 317260, 322448, 325029, 325141, 325967, 327725, 329467, 330836, 331182, 332471, 333489, 343486, 344999, 345530, 345928, 349241, 351641, 355584, 472536, 472556, 473238, 473696, 473914,
474038, 474105, 474168, 474331, 474484, 474687, 474689, 475131, 475579, 475952, 476008, 476489, 476490, 476589, 476592, 476602, 476649, 476721, 477874, 478135, 478902, 478911, 478912, 479603, 480692,
480753, 480758, 480844, 481620, 481693, 481739, 481882, 481938, 482050, 482437, 483228, 483517, 483518, 483746, 483834, 483987, 484129, 484160, 484332, 484503, 484553, 485107, 486939, 487395, 487440,
487537, 488048, 488743, 488854, 488866, 489014, 489159, 489643, 489795, 489859, 490334, 490489, 490873, 491044, 491149, 491499, 491614, 491681, 491899, 492007, 492894, 493462, 495807, 496503, 497108,
889075, 892294, 893435, 894037, 895676, 904619, 905146, 908458, 911457, 912773, 913807, 914084, 915740, 916961, 918350, 918785, 919251, 920122, 920406, 920616, 920704, 920940, 921665, 921676, 922746,
924834, 926432, 926433, 926637, 927326, 929960, 930468, 930907, 931226, 933335, 933581, 934048, 934119, 934177, 935110, 935858, 935888, 937906, 938002, 938223, 939358, 939521, 940406, 941089, 942497,
943234, 944034, 944165, 944166, 944335, 944648, 944895, 945300, 946330, 946487, 946622, 946759, 946828, 948717, 951545, 952538

Regulon: 484116 targets
